GDP-L-fucose biosynthesis via de novo pathway in Hyphomonas chukchiensis

Class: Nucleotide-sugar biosynthesis. Proteins placed by automatic annotation (unreviewed entries).

Sub-pathway: GDP-L-fucose from GDP-alpha-D-mannose
Step 2 of 2: GDP-L-fucose synthase (EC 1.1.1.271). Genes: fcl (HY30_03415, A0A062UN42)
  GDP-beta-L-fucose + NADP(+) = GDP-4-dehydro-alpha-D-rhamnose + NADPH + H(+) [RHEA:18885]
